Organism: Capsicum annuum
Source: MapMan bin assignment (PLAZA 5.0)

Enzyme MurE (2):
CAN.G774.53, CAN.G20.10

D-alanine:D-alanine ligase (2):
CAN.G1288.7, CAN.G738.1

MapMan bin: Cell cycle organisation > organelle division > plastid division > peptidoglycan system > UDP-N-acetylmuramic acid pentapeptide formation
Identifier: 13.6.1.8.2
Parent bin: Cell cycle organisation > organelle division > plastid division > peptidoglycan system
Child terms with annotated genes: Cell cycle organisation > organelle division > plastid division > peptidoglycan system > UDP-N-acetylmuramic acid pentapeptide formation > enzyme MurE (2); Cell cycle organisation > organelle division > plastid division > peptidoglycan system > UDP-N-acetylmuramic acid pentapeptide formation > D-alanine:D-alanine ligase (DDL) (2)
